Lipid metabolism > phytosterol biosynthesis > plant sterol pathway > obtusifoliol 14-alpha demethylase
Allium sativum, MapMan bin assignment (PLAZA 5.0)

Identifier: 5.5.1.2
Parent bin: Lipid metabolism > phytosterol biosynthesis > plant sterol pathway

Genes assigned to this bin (4):
Asa5G01590 Asa6G02245 Asa8G00473 Asa8G00481
